Organism: Candidatus Fukatsuia symbiotica 5D, genome GCF_003122425.1 (Gammaproteobacteria); 7 of 12 orthologous groups of one pathway present.

- AtpA, FoF1-type ATP synthase, alpha subunit (COG0056; EC 7.1.2.2): CCS41_RS13715 (WP_072549801.1, 514 aa)
- AtpG, FoF1-type ATP synthase, gamma subunit (COG0224; EC 7.1.2.2): CCS41_RS13710 (WP_072549802.1, 292 aa)
- AtpH, FoF1-type ATP synthase, delta subunit (COG0712; EC 7.1.2.2): CCS41_RS13720 (WP_072549800.1, 177 aa)
- AtpC, FoF1-type ATP synthase, epsilon subunit (COG0355; EC 7.1.2.2): CCS41_RS13700 (WP_162860106.1, 137 aa)
- AtpB, FoF1-type ATP synthase, membrane subunit a (COG0356; EC 7.1.2.2): CCS41_RS13735 (WP_072549797.1, 274 aa)
- AtpF, FoF1-type ATP synthase, membrane subunit b or b' (COG0711; EC 7.1.2.2): CCS41_RS13725 (WP_072549799.1, 156 aa)
- AtpE, FoF1-type ATP synthase, membrane subunit c/Archaeal/vacuolar-type H+-ATPase, subunit K (COG0636; EC 7.1.2.2): CCS41_RS13730 (WP_072549798.1, 79 aa)
Not found in this genome: AtpD (COG0055), AtpI (COG3312), AtpZ (COG5336), Atp1 (COG5756), AtpR (COG5757)

Pathway or system: FoF1-type ATP synthase.
